One subsystem of AGORA2 Providencia sneebia DSM 19967, a genome-scale metabolic model of Providencia sneebia DSM 19967, version 2.01: 4 reactions and 3 genes.
Reactions are grouped by the subsystem they have in other AGORA2 strains.

- Dimethylallyl diphosphate + Isopentenyl diphosphate => Geranyl diphosphate + Diphosphate in the cytoplasm. Dimethylallyltranstransferase (EC 2.5.1.1), encoded by unknown genes and OO7_RS14810 and OO7_RS00340. Rhea 22411; KEGG R01658; MetaNetX MNXR97512.
- Geranyl diphosphate + Isopentenyl diphosphate => Farnesyl diphosphate + Diphosphate in the cytoplasm. Geranyltranstransferase (EC 2.5.1.10), encoded by OO7_RS14810 and unknown genes and OO7_RS00340. Rhea 19364; KEGG R02003; MetaNetX MNXR99634.
- Farnesyl diphosphate + Isopentenyl diphosphate => 2-trans,6-trans,10-trans-geranylgeranyl diphosphate(3-) + Diphosphate in the cytoplasm. Farnesyltranstransferase (EC 2.5.1.29), encoded by OO7_RS00340. MetaNetX MNXR55435.
- Farnesyl diphosphate + Isopentenyl diphosphate => Diphosphate + trans,trans,cis-Geranylgeranyl diphosphate in the cytoplasm. Farnesyltranstransferase (Trans, Trans, Cis-Geranylgeranyl Diphosphate-Generating) (EC 2.5.1.-), encoded by OO7_RS14175. MetaNetX MNXR99666.

Subsystem: Cholesterol metabolism